Protein biosynthesis > ribosome biogenesis > large ribosomal subunit (LSU) > LSU processome > pre-60S ribosomal subunit nuclear assembly > assembly factor (SMO4)
Gossypium hirsutum, MapMan bin assignment (PLAZA 5.0)

Identifier: 17.1.2.2.1.8
Parent bin: Protein biosynthesis > ribosome biogenesis > large ribosomal subunit (LSU) > LSU processome > pre-60S ribosomal subunit nuclear assembly

Genes assigned to this bin (2):
- Gohir.A10G240800
- Gohir.D10G253000
